Benzoate degradation (catBCIJFD Operon activation) (SMP0646700)

Organism: Paraprevotella xylaniphila YIT 11841
Category: Metabolite Pathway / Metabolic
Propagated by homology from SMP0290490

Summary
The benzoate degradation pathway involves the conversion of benzoate into intermediates that can enter central metabolic pathways such as the TCA cycle. This process is mediated by the catBCIJFD operon, which encodes enzymes responsible for the ortho-cleavage pathway of catechol, a key intermediate in benzoate catabolism. The catBCIJFD operon is made up of 6 genes (catB, catC, catI, catJ, catF and catD). It is regulated by two genes outside of the operon - CatM and an adjacent gene, benM, which encode LysR-type transcriptional regulators that can act both as activators and repressors of the catBCIJFD operon. cis,cis-muconate (CCM), produced from catechol ring cleavage, interacts with the LysR-type transcriptional regulator, to activate expression catBCIJFD operon. catB encodes Muconate cycloisomerase 1, an enzyme that converts cis,cis-muconate (a product of catechol cleavage) into muconolactone, catC encodes Muconolactone Delta-isomerase, which converts muconolactone into beta-ketoadipate enol-lactone, catD encodes β-ketoadipate enol-lactone hydrolase II also referred to as 3-oxoadipate enol-lactonase 2, which catalyzes the formation of beta-ketoadipate from beta-ketoadipate enol-lactone, catI and catJ encode 3-oxoadipate CoA-transferase subunit A and 3-oxoadipate CoA-transferase subunit B, which catalyze conversion of beta-ketoadipate to beta-ketoadipyl-CoA and lastly, catF encodes Beta-ketoadipyl-CoA thiolase, which converts beta-ketoadipyl-CoA into Succinyl-CoA and Acetyl-CoA which can then enter the TCA cycle.

Genes in the diagram
catB, catC, catI, catJ, catF, catD

Compounds and other labels in the diagram
3-Oxoadipyl-CoA; Acetyl-CoA; Catechol; cis,cis-Muconic acid; Coenzyme A; Hydrogen Ion; Oxygen; Promoter; Protein; Succinic acid; Succinyl-CoA; Water